OB05G26340 targets
Oryza brachyantha, PlantRegMap

Method: promoter motif matches that lie in conserved elements or pass the FunTFBS conservation filter

Targets with a functional binding site (FunTFBS) (30):
OB03G28690, OB01G23440, EPlOBRG00000000999, OB02G22060, OB08G15110, EPlOBRG00000000534, OB06G11340, OB01G38360, OB03G47440, OB05G16620, OB01G14000, OB04G19160, OB07G16100, OB06G29880, OB11G21570, OB06G16170, OB06G25230, OB01G26530, OB06G22000, OB03G25910, OB07G19640, OB12G22800, OB02G38930, OB06G11350, OB03G42300,
OB03G32500, OB03G23450, OB05G25430, OB08G27900, OB02G39570

Targets with a motif in a conserved element (87):
OB04G27420, EPlOBRG00000000777, OB04G18770, OB10G18230, EPlOBRG00000001370, OB05G13110, OB11G19940, OB12G26880, OB07G14050, OB08G15140, OB09G17880, OB02G18400, OB04G25340, OB01G22950, OB02G28430, OB09G13120, OB07G29390, OB08G21640, OB12G14200, OB01G37360, OB12G18910, OB05G20030, OB09G19200, OB01G42240, OB09G18470,
EPlOBRG00000001701, OB01G54090, OB08G18100, OB02G30750, OB03G44530, OB03G27070, OB01G27220, OB12G22140, EPlOBRG00000000987, OB11G19950, OB02G32680, OB12G11640, OB04G36560, OB06G10290, OB02G38380, OB08G30120, OB06G15160, EPlOBRG00000002121, OB11G14670, OB12G16740, OB06G11160, OB05G18730, OB04G17730, OB05G14280, OB03G16650,
OB08G14510, OB04G19920, OB03G48900, EPlOBRG00000001776, OB03G32230, OB12G20990, OB03G17110, OB05G25720, OB04G12980, OB04G13990, OB04G21160, OB02G32840, OB02G38040, OB01G26990, OB10G26320, OB01G34410, OB01G16140, OB05G35450, OB10G17610, OB01G11380, EPlOBRG00000000761, OB12G25580, OB05G35340, OB06G31080, EPlOBRG00000002042,
OB11G16230, OB01G39800, OB01G14130, EPlOBRG00000002122, OB12G17460, OB01G19120, OB01G32600, OB03G17130, EPlOBRG00000001797, OB07G32180, OB10G18370, OB05G35350
